Roseitalea-porphyridii (paromita98/RECONSTRUCTION-OF-GENOME-SCALE-METABOLIC-MODEL): 4-oxopentanoate degradation
Organism: Roseitalea porphyridii
29 reactions and 3 genes.

1. Succinyl-CoA:acetyl-CoA C-acyltransferase (rxn00598_c0), EC 2.3.1.9, 2.3.1.16
   CoA + 3-Oxoadipyl-CoA → Acetyl-CoA + Succinyl-CoA  (cytosol)

2. acetyl-CoA:propanoyl-CoA 2-C-acetyltransferase (rxn00676_c0), EC 2.3.1.9, 2.3.1.16
   Acetyl-CoA + Propionyl-CoA ⇌ CoA + 2-Methylacetoacetyl-CoA  (cytosol)

3. butanoyl-CoA:acetyl-CoA C-butanoyltransferase (rxn00874_c0), EC 2.3.1.9, 2.3.1.16
   Acetyl-CoA + Butyryl-CoA ⇌ CoA + 3-Oxohexanoyl-CoA  (cytosol)

4. (3R)-3-Hydroxyacyl-CoA:NADP+ oxidoreductase (rxn12770_c0), EC 1.1.1.36
   H+ + NADPH + 3-Oxohexanoyl-CoA ⇌ NADP + (R)-Hydroxyhexanoyl-CoA  (cytosol)
   Genes: NZ_CP036532_1_2273740_2271725 or NZ_CP036532_1_379266_381437

5. Octanoyl-CoA:acetyl-CoA C-acyltransferase (rxn02680_c0), EC 2.3.1.9, 2.3.1.16
   Acetyl-CoA + Octanoyl-CoA ⇌ CoA + 3-Oxodecanoyl-CoA  (cytosol)

6. (3R)-3-Hydroxyacyl-CoA:NADP+ oxidoreductase (rxn12767_c0), EC 1.1.1.36
   H+ + NADPH + 3-Oxodecanoyl-CoA ⇌ NADP + (R)-Hydroxydecanoyl-CoA  (cytosol)
   Genes: NZ_CP036532_1_2273740_2271725 or NZ_CP036532_1_379266_381437

7. myristoyl-CoA:acetylCoA C-myristoyltransferase (rxn02804_c0), EC 2.3.1.9, 2.3.1.16
   Acetyl-CoA + Myristoyl-CoA ⇌ CoA + 3-Oxopalmitoyl-CoA  (cytosol)

8. Decanoyl-CoA:acetyl-CoA C-acyltransferase (rxn03243_c0), EC 2.3.1.9, 2.3.1.16
   Acetyl-CoA + Decanoyl-CoA ⇌ CoA + 3-Oxododecanoyl-CoA  (cytosol)

9. (R)-Hydroxyacyl-CoA:NADP oxidoreductase (rxn12768_c0), EC 1.1.1.36
   H+ + NADPH + 3-Oxododecanoyl-CoA ⇌ NADP + (R)-3-Hydroxydodecanoyl-CoA  (cytosol)
   Genes: NZ_CP036532_1_2273740_2271725 or NZ_CP036532_1_379266_381437

10. Hexanoyl-CoA:acetyl-CoA C-acyltransferase (rxn03248_c0), EC 2.3.1.9, 2.3.1.16
   Acetyl-CoA + Hexanoyl-CoA ⇌ CoA + 3-Oxooctanoyl-CoA  (cytosol)

11. (3R)-3-Hydroxyacyl-CoA:NADP+ oxidoreductase (rxn12771_c0), EC 1.1.1.36
   H+ + NADPH + 3-Oxooctanoyl-CoA ⇌ NADP + (R)-Hydroxyoctanoyl-CoA  (cytosol)
   Genes: NZ_CP036532_1_2273740_2271725 or NZ_CP036532_1_379266_381437

12. rxn03796 (rxn03796_c0), EC 2.3.1.9, 2.3.1.16
   CoA + Benzoyl acetyl-CoA ⇌ H+ + Acetyl-CoA + Benzoyl-CoA  (cytosol)

13. Acyl-CoA:acetyl-CoA C-acyltransferase (rxn05831_c0), EC 2.3.1.9, 2.3.1.16
   Acetyl-CoA + Acyl-CoA ⇌ CoA + 3-Oxoacyl-CoA  (cytosol)

14. (3R)-3-Hydroxyacyl-CoA:NADP+ oxidoreductase (rxn06038_c0), EC 1.1.1.36
   NADP + (R)-3-Hydroxyacyl-CoA ⇌ H+ + NADPH + 3-Oxoacyl-CoA  (cytosol)
   Genes: NZ_CP036532_1_2273740_2271725 or NZ_CP036532_1_379266_381437

15. Lauroyl-CoA:acetyl-CoA C-acyltransferase (rxn06510_c0), EC 2.3.1.9, 2.3.1.16
   Acetyl-CoA + Lauroyl-CoA ⇌ CoA + 3-Oxotetradecanoyl-CoA  (cytosol)

16. (3R)-3-Hydroxyacyl-CoA:NADP+ oxidoreductase (rxn12769_c0), EC 1.1.1.36
   H+ + NADPH + 3-Oxotetradecanoyl-CoA ⇌ NADP + (R)-3-hydroxytetradecanoyl-coa  (cytosol)
   Genes: NZ_CP036532_1_2273740_2271725 or NZ_CP036532_1_379266_381437

17. rxn07681 (rxn07681_c0), EC 2.3.1.9, 2.3.1.16
   Acetyl-CoA + OPC6-CoA ⇌ CoA + 3-Oxo-OPC8-CoA  (cytosol)

18. rxn07685 (rxn07685_c0), EC 2.3.1.9, 2.3.1.16
   Acetyl-CoA + OPC4-CoA ⇌ CoA + 3-Oxo-OPC6-CoA  (cytosol)

19. rxn07689 (rxn07689_c0), EC 2.3.1.9, 2.3.1.16
   Acetyl-CoA + (+)-7-Isojasmonic acid CoA ⇌ CoA + 3-Oxo-OPC4-CoA  (cytosol)

20. rxn07727 (rxn07727_c0), EC 2.3.1.9, 2.3.1.16
   Acetyl-CoA + (4Z,7Z,10Z,13Z,16Z,19Z)-Docosahexaenoyl-CoA ⇌ CoA + (6Z,9Z,12Z,15Z,18Z,21Z)-3-Oxotetracosahexa-6,9,12,15,18,21-enoyl-CoA  (cytosol)

21. rxn07743 (rxn07743_c0), EC 2.3.1.9, 2.3.1.16
   Acetyl-CoA + (4Z,7Z,10Z,13Z,16Z)-Docosapentaenoyl-CoA ⇌ CoA + (6Z,9Z,12Z,15Z,18Z)-3-Oxotetracosapenta-6,9,12,15,18-enoyl-CoA  (cytosol)

22. 7-methyl-3-oxo-6-octenoyl-CoA:acetyl-CoA C-acyltransferase (rxn07880_c0), EC 2.3.1.9, 2.3.1.16
   CoA + 7-Methyl-3-oxo-6-octenoyl-CoA ⇌ Acetyl-CoA + 5-Methylhex-4-enoyl-CoA  (cytosol)

23. 3-methylcrotonyl-CoA:acetyl-CoA C-acyltransferase (rxn07884_c0), EC 2.3.1.9, 2.3.1.16
   CoA + 5-Methyl-3-oxo-4-hexenoyl-CoA ⇌ H+ + Acetyl-CoA + Dimethylacryloyl-CoA  (cytosol)

24. Butanoate:CoA ligase (AMP-forming) (rxn00873_c0), EC 6.2.1.3
   ATP + CoA + Butyrate → PPi + H+ + AMP + Butyryl-CoA  (cytosol)

25. acetyl-CoA C-acyltransferase, putative / 3-ketoacyl-CoA thiolase, putative (rxn03288_c0), EC 2.3.1.9, 2.3.1.16
   CoA + 3alpha,7alpha-Dihydroxy-5beta-24-oxocholestanoyl-CoA → Propionyl-CoA + Chenodeoxyglycocholoyl-CoA  (cytosol)

26. 3-ketoacyl-CoA thiolase (rxn08767_c0), EC 2.3.1.9, 2.3.1.16
   CoA + 3-Oxostearoyl-CoA → H+ + Acetyl-CoA + Palmitoyl-CoA  (cytosol)

27. 3_Hydroxybutyryl_CoA_reductase (rxn11381_c0), EC 1.1.1.36
   NAD + M_3_Hydroxybutyryl_CoA ⇌ 2 H+ + NADH + Acetoacetyl-CoA  (cytosol)
   Genes: NZ_CP036532_1_2273740_2271725 or NZ_CP036532_1_379266_381437

28. (R)-3-Hydroxybutanoyl-CoA:NADP+ oxidoreductase (rxn01453_c0), EC 1.1.1.36
   H+ + NADPH + Acetoacetyl-CoA → NADP + (R)-3-Hydroxybutanoyl-CoA  (cytosol)
   Genes: NZ_CP036532_1_2273740_2271725 or NZ_CP036532_1_379266_381437

29. (S)-3-Hydroxybutanoyl-CoA:NADP+ oxidoreductase (rxn03861_c0), EC 1.1.1.36
   2 H+ + NADPH + Acetoacetyl-CoA → NADP + 3-Hydroxybutanoyl-CoA  (cytosol)
   Genes: NZ_CP036532_1_2273740_2271725 or NZ_CP036532_1_379266_381437 or NZ_CP036532_1_3229368_3230207

Genes: NZ_CP036532_1_2273740_2271725, NZ_CP036532_1_379266_381437, NZ_CP036532_1_3229368_3230207